Receptor: Ceacam6
Organism: Rattus norvegicus

Ligands in cell-cell communication lists:
Ceacam1 (Cell adhesion molecule CEACAM1): listed by ConnectomeDB2025; inferred from the human pair; PMID 35141051
Ceacam6: listed by ConnectomeDB2025; inferred from the human pair; PMID 11590190